Lipopolysaccharide Biosynthesis / Recycling in Mangrovibacter phragmitis MP23
Subsystem of EMBL GEMs Mangrovibacter phragmitis MP23, a genome-scale metabolic model of Mangrovibacter phragmitis MP23. It holds 61 reactions and 52 genes.
The model file names no subsystems; reactions are grouped by the subsystem or pathway that their identifiers have in BiGG, VMH, KEGG or MetaCyc, so a group may be only a fragment of its pathway.

- Undecaprenyl-diphospho N-acetylglucosamine-N-acetylmannosaminuronate-N-acetamido-4,6-dideoxy-D-galactose [cytosol] => Undecaprenyl-diphospho N-acetylglucosamine-N-acetylmannosaminuronate-N-acetamido-4,6-dideoxy-D-galactose [periplasm]. Enterobacterial common antigen transferase (flippase, cytoplasm to periplasm), encoded by WP_064596872.1.
- 2 Undecaprenyl-diphospho N-acetylglucosamine-N-acetylmannosaminuronate-N-acetamido-4,6-dideoxy-D-galactose => (enterobacterial common antigen)x2 undecaprenyl-diphosphate + H+ + Undecaprenyl diphosphate in the periplasm. Enterobacterial common antigen polymerase (periplasm), encoded by WP_064596859.1 and WP_064596876.1.
- (enterobacterial common antigen)x2 undecaprenyl-diphosphate + Undecaprenyl-diphospho N-acetylglucosamine-N-acetylmannosaminuronate-N-acetamido-4,6-dideoxy-D-galactose => (enterobacterial common antigen)x3 undecaprenyl-diphosphate + H+ + Undecaprenyl diphosphate in the periplasm. Enterobacterial common antigen polymerase (periplasm), encoded by WP_064596859.1 and WP_064596876.1.
- (enterobacterial common antigen)x3 undecaprenyl-diphosphate + Undecaprenyl-diphospho N-acetylglucosamine-N-acetylmannosaminuronate-N-acetamido-4,6-dideoxy-D-galactose => (enterobacterial common antigen)x4 undecaprenyl-diphosphate + H+ + Undecaprenyl diphosphate in the periplasm. Enterobacterial common antigen polymerase (periplasm), encoded by WP_064596859.1 and WP_064596876.1.
- Core oligosaccharide lipid A + (enterobacterial common antigen)x4 undecaprenyl-diphosphate => (enterobacterial common antigen)x4 core oligosaccharide lipid A + H+ + Undecaprenyl diphosphate in the periplasm. Enterobacterial common antigen (x4) O-antigen ligase (periplasm), encoded by WP_064596177.1.
- ATP [cytosol] + H2O [cytosol] + (enterobacterial common antigen)x4 core oligosaccharide lipid A [periplasm] => ADP [cytosol] + H+ [cytosol] + Phosphate [cytosol] + (enterobacterial common antigen)x4 core oligosaccharide lipid A [extracellular space]. Enterobacterial common antigen (x4) core oligosaccharide lipid A transport via ABC system (periplasm to extracellular), encoded by WP_064598401.1 and WP_064598403.1 and WP_064600637.1 and WP_064600639.1 and WP_064600641.1.
- Core oligosaccharide lipid A + Undecaprenyl diphosphate => Core oligosaccharide lipid A diphosphate + Undecaprenyl phosphate in the periplasm. Lipid A core kinase (periplasm), encoded by WP_064595091.1.
- ATP [cytosol] + H2O [cytosol] + Core oligosaccharide lipid A diphosphate [periplasm] => ADP [cytosol] + H+ [cytosol] + Phosphate [cytosol] + Core oligosaccharide lipid A diphosphate [extracellular space]. Core oligosaccharide lipid A diphosphate transport via ABC system (periplasm to extracellular), encoded by WP_064598401.1 and WP_064598403.1 and WP_064600637.1 and WP_064600639.1 and WP_064600641.1.
- Undecaprenyl phosphate [periplasm] => Undecaprenyl phosphate [cytosol]. Undecaprenyl phosphate transport (cytoplasm to periplasm), no gene assigned.
- Undecaprenyl phosphate + Uridine 5''-diphospho-{beta}-4-deoxy-4-formamido-L-arabinose => Undecaprenyl phosphate-4-amino-4-formyl-L-arabinose + UDP in the cytosol. Undecaprenyl phosphate-L-Ara4FN transferase, encoded by WP_064594737.1 or WP_064597831.1.
- H2O + Undecaprenyl phosphate-4-amino-4-formyl-L-arabinose => Formate + Undecaprenyl phosphate-4-amino-4-deoxy-L-arabinose in the cytosol. Undecaprenyl phosphate-L-Ara4FN formylase, encoded by WP_064597835.1.
- Undecaprenyl phosphate-4-amino-4-deoxy-L-arabinose [cytosol] => Undecaprenyl phosphate-4-amino-4-deoxy-L-arabinose [periplasm]. Transport (cytoplasm to periplasm), encoded by WP_064597837.1 and WP_064597838.1.
- Core oligosaccharide lipid A + Undecaprenyl phosphate-4-amino-4-deoxy-L-arabinose => 4-Amino-4-deoxy-L-arabinose modified core oligosaccharide lipid A + Undecaprenyl phosphate in the periplasm. 4-amino-4-deoxy-L-arabinotransferase (LPS lipid A modification, periplasmic face of membrane)), encoded by WP_064598068.1.
- ATP [cytosol] + H2O [cytosol] + 4-Amino-4-deoxy-L-arabinose modified core oligosaccharide lipid A [periplasm] => ADP [cytosol] + H+ [cytosol] + Phosphate [cytosol] + 4-Amino-4-deoxy-L-arabinose modified core oligosaccharide lipid A [extracellular space]. Arabinose modified core oligosaccharide lipid A transport via ABC system (periplasm to extracellular), encoded by WP_064598401.1 and WP_064598403.1 and WP_064600637.1 and WP_064600639.1 and WP_064600641.1.
- ATP [cytosol] + H2O [cytosol] + KDO(2)-lipid IV(A) [periplasm] => ADP [cytosol] + H+ [cytosol] + Phosphate [cytosol] + KDO(2)-lipid IV(A) [extracellular space]. KDO(2)-lipid IV A transport via ABC system (periplasm to extracellular), encoded by WP_064598401.1 and WP_064598403.1 and WP_064600637.1 and WP_064600639.1 and WP_064600641.1.
- D-Arabinose 5-phosphate + H2O + Phosphoenolpyruvate => 3-Deoxy-D-manno-octulosonate 8-phosphate + Phosphate in the cytosol. 3-deoxy -D-manno-octulosonic -acid 8-phosphate synthase (EC 2.5.1.55), encoded by WP_064593994.1.
- H2O + 3-Deoxy-D-manno-octulosonate 8-phosphate => 3-Deoxy-D-manno-2-octulosonate + Phosphate in the cytosol. 3-deoxy-manno-octulosonate-8-phosphatase (EC 3.1.3.45), encoded by WP_064600635.1.
- CTP + 3-Deoxy-D-manno-2-octulosonate => CMP-3-deoxy-D-manno-octulosonate + Diphosphate in the cytosol. 3-deoxy-manno-octulosonate cytidylyltransferase (EC 2.7.7.38), encoded by WP_064599991.1.
- CMP-3-deoxy-D-manno-octulosonate + 2,3,2'3'-Tetrakis(beta-hydroxymyristoyl)-D-glucosaminyl-1,6-beta-D-glucosamine 1,4'-bisphosphate => CMP + H+ + KDO-lipid IV(A) in the cytosol. 3-deoxy-D-manno-octulosonic acid transferase (EC 2.4.99.12), encoded by WP_064596189.1.
- CMP-3-deoxy-D-manno-octulosonate + KDO-lipid IV(A) => CMP + H+ + KDO(2)-lipid IV(A) in the cytosol. 3-deoxy-D-manno-octulosonic acid transferase (EC 2.4.99.13), encoded by WP_064596189.1.
- Dodecanoyl-ACP (n-C12:0ACP) + KDO(2)-lipid IV(A) => Acyl carrier protein + KDO(2)-lipid IV(A) with laurate in the cytosol. Endotoxin Synthesis (lauroyl transferase) (EC 2.3.1.241), encoded by WP_064601392.1.
- (R)-3-Hydroxytetradecanoyl-[acyl-carrier protein] + UDP-N-acetyl-D-glucosamine <=> Acyl carrier protein + UDP-3-O-(3-hydroxytetradecanoyl)-N-acetylglucosamine in the cytosol. UDP-N-acetylglucosamine acyltransferase (EC 2.3.1.129), encoded by WP_064598936.1 or (WP_003857954.1 and WP_064598936.1).
- H2O + UDP-3-O-(3-hydroxytetradecanoyl)-N-acetylglucosamine => Acetate + UDP-3-O-(3-hydroxytetradecanoyl)-D-glucosamine in the cytosol. UDP-3-O-acetylglucosamine deacetylase (EC 3.5.1.108), encoded by WP_036106166.1.
- (R)-3-Hydroxytetradecanoyl-[acyl-carrier protein] + UDP-3-O-(3-hydroxytetradecanoyl)-D-glucosamine => Acyl carrier protein + H+ + UDP-2,3-bis(3-hydroxytetradecanoyl)glucosamine in the cytosol. UDP-3-O-(3-hydroxymyristoyl)glucosamine acyltransferase (EC 2.3.1.191), encoded by WP_064598932.1.
- 2,3-Bis(3-hydroxytetradecanoyl)-beta-D-glucosaminyl 1-phosphate + UDP-2,3-bis(3-hydroxytetradecanoyl)glucosamine => H+ + Lipid A Disaccharide + UDP in the cytosol. Lipid A disaccaride synthase (EC 2.4.1.182), encoded by WP_064598938.1.
- ATP + Lipid A Disaccharide => ADP + H+ + 2,3,2'3'-Tetrakis(beta-hydroxymyristoyl)-D-glucosaminyl-1,6-beta-D-glucosamine 1,4'-bisphosphate in the cytosol. Tetraacyldisaccharide 4'kinase (EC 2.7.1.130), encoded by WP_064599986.1.
- H2O + UDP-2,3-bis(3-hydroxytetradecanoyl)glucosamine => 2 H+ + 2,3-Bis(3-hydroxytetradecanoyl)-beta-D-glucosaminyl 1-phosphate + UMP in the cytosol. UDP-sugar hydrolase (EC 3.6.1.54), encoded by WP_064599389.1.
- KDO(2)-lipid IV(A) with laurate + Myristoyl-ACP (n-C14:0ACP) => Acyl carrier protein + KDO(2)-lipid (A) in the cytosol. Endotoxin Synthesis (myristoyl transferase) (EC 2.3.1.243), encoded by WP_064594171.1.
- ADP-L-glycero-D-manno-heptose + KDO(2)-lipid (A) => ADP + H+ + Heptosyl-kdo2-lipidA in the cytosol. Heptosyltransferase I (LPS core synthesis) (EC 2.4), encoded by WP_064596171.1.
- ADP-L-glycero-D-manno-heptose + Heptosyl-kdo2-lipidA => ADP + H+ + Heptosyl-heptosyl-kdo2-lipidA in the cytosol. Heptosyltransferase II (LPS core synthesis) (EC 2), encoded by WP_064596170.1 or WP_064596173.1.
- ATP + Heptosyl-heptosyl-kdo2-lipidA => ADP + H+ + Phospho-heptosyl-heptosyl-kdo2-lipidA in the cytosol. LPS heptose kinase I (LPS core synthesis), no gene assigned.
- ADP-L-glycero-D-manno-heptose + Phospho-heptosyl-heptosyl-kdo2-lipidA => ADP + H+ + Heptosyl-phospho-heptosyl-heptosyl-kdo2-lipidA in the cytosol. Heptosyltransferase III (LPS core synthesis), encoded by WP_064596182.1.
- ATP + Heptosyl-phospho-heptosyl-heptosyl-kdo2-lipidA => ADP + H+ + Phospho-heptosyl-phospho-heptosyl-heptosyl-kdo2-lipidA in the cytosol. LPS heptose kinase II (LPS core synthesis), no gene assigned.
- CMP-3-deoxy-D-manno-octulosonate + Phospho-heptosyl-phospho-heptosyl-heptosyl-kdo2-lipidA => CMP + H+ + Kdo-phospho-heptosyl-phospho-heptosyl-heptosyl-kdo2-lipidA in the cytosol. 3-deoxy-D-manno-octulosonic acid transferase III (LPS core biosynthesis), no gene assigned.
- DTDP-L-rhamnose + Kdo-phospho-heptosyl-phospho-heptosyl-heptosyl-kdo2-lipidA => DTDP + H+ + Inner core oligosaccharide lipid A (E coli) in the cytosol. Rhamnosyltransferase I (LPS core biosynthesis), no gene assigned.
- Inner core oligosaccharide lipid A (E coli) + UDPglucose => Glucosyl-inner core oligosaccharide lipid A + H+ + UDP in the cytosol. Glucosyltransferase I (LPS core synthesis), encoded by WP_064596183.1.
- Glucosyl-inner core oligosaccharide lipid A + UDPglucose => Galactosyl-glucosyl-inner core oligosaccharide lipid A + H+ + UDP in the cytosol. Galactosyltransferase I (LPS core synthesis), encoded by WP_064596185.1.
- Galactosyl-glucosyl-inner core oligosaccharide lipid A + UDPglucose => Glucosyl-galactosyl-glucosyl-inner core oligosaccharide lipid A + H+ + UDP in the cytosol. Glucosyltransferase II (LPS core synthesis), no gene assigned.
- Glucosyl-galactosyl-glucosyl-inner core oligosaccharide lipid A + UDPglucose => Glucosyl-glucosyl-galactosyl-glucosyl-inner core oligosaccharide lipid A + H+ + UDP in the cytosol. Glucosyltransferase III (LPS core synthesis), encoded by WP_064597460.1.
- ADP-L-glycero-D-manno-heptose + Glucosyl-glucosyl-galactosyl-glucosyl-inner core oligosaccharide lipid A => ADP + Core oligosaccharide lipid A + H+ in the cytosol. Heptosyltransferase IV (LPS core synthesis) (EC 2.4.1.56), encoded by WP_064596166.1.
- ATP [cytosol] + Core oligosaccharide lipid A [cytosol] + H2O [cytosol] => ADP [cytosol] + H+ [cytosol] + Phosphate [cytosol] + Core oligosaccharide lipid A [periplasm]. Core oligosaccharide lipid A transport via ABC system (periplasm), encoded by WP_064599984.1.
- ATP [cytosol] + H2O [cytosol] + Core oligosaccharide lipid A [periplasm] => ADP [cytosol] + H+ [cytosol] + Phosphate [cytosol] + Core oligosaccharide lipid A [extracellular space]. Core oligosaccharide lipid A transport via ABC system (periplasm to extracellular), encoded by WP_064598401.1 and WP_064598403.1 and WP_064600637.1 and WP_064600639.1 and WP_064600641.1.
- Core oligosaccharide lipid A + H+ + Hexadecanoate (n-C16:0) => H2O + Hepta-acylated core oligosaccharide lipid A (E. coli) in the extracellular space. Core oligosaccharide lipid A:hexadecanoate transferase (n-C16:0) (extracellular membrane), encoded by WP_064599776.1.
- ATP [cytosol] + H2O [cytosol] + KDO(2)-lipid (A) [cytosol] => ADP [cytosol] + H+ [cytosol] + Phosphate [cytosol] + KDO(2)-lipid (A) [periplasm]. Lipid A transport via ABC system (periplasm), encoded by WP_064599277.1 or WP_064599984.1.
- ATP [cytosol] + H2O [cytosol] + KDO(2)-lipid (A) [periplasm] => ADP [cytosol] + H+ [cytosol] + Phosphate [cytosol] + KDO(2)-lipid (A) [extracellular space]. Lipid A transport via ABC system (periplasm to extracellular), encoded by WP_064598401.1 and WP_064598403.1 and WP_064600637.1 and WP_064600639.1 and WP_064600641.1.
- H+ + Hexadecanoate (n-C16:0) + KDO(2)-lipid (A) => H2O + Hepta-acylated KDO(2)-lipid (A) in the extracellular space. Lipid A:hexadecanoate transferase (n-C16:0) (extracellular membrane), encoded by WP_064599776.1.
- KDO(2)-lipid (A) + Phosphatidylethanolamine (dihexadec-9enoyl, n-C16:1) => 1,2-Diacyl-sn-glycerol (dihexadec-9-enoyl, n-C16:1) + Phosphoethanolamine KDO(2)-lipid (A) in the periplasm. Phosphoethanolamine transferase (c-C16:1), encoded by WP_064597706.1.
- ATP [cytosol] + H2O [cytosol] + Phosphoethanolamine KDO(2)-lipid (A) [periplasm] => ADP [cytosol] + H+ [cytosol] + Phosphate [cytosol] + Phosphoethanolamine KDO(2)-lipid (A) [extracellular space]. Phosphoethanolamine lipid A transport via ABC system (periplasm to extracellular), encoded by WP_064598401.1 and WP_064598403.1 and WP_064600637.1 and WP_064600639.1 and WP_064600641.1.
- KDO(2)-lipid (A) + Phosphatidylethanolamine (dioctadec-11-enoyl, n-C18:1) => 1,2-Diacyl-sn-glycerol (dioctadec-11-enoyl, n-C18:1) + Phosphoethanolamine KDO(2)-lipid (A) in the periplasm. Phosphoethanolamine transferase (c-C16:1), encoded by WP_064597706.1.
- Cis-hexadec-9-enoyl-[acyl-carrier protein] (n-C16:1) + KDO(2)-lipid IV(A) => Acyl carrier protein + KDO(2)-lipid IV(A) with palmitoleoyl in the cytosol. Endotoxin Synthesis (palmitoleoyl ACP), encoded by WP_064600764.1 or WP_064600834.1.
- KDO(2)-lipid IV(A) with palmitoleoyl + Myristoyl-ACP (n-C14:0ACP) => Acyl carrier protein + Cold adapted KDO(2)-lipid (A) in the cytosol. Endotoxin Synthesis (myristoyl transferase), encoded by WP_064594171.1.
- ATP [cytosol] + H2O [cytosol] + Cold adapted KDO(2)-lipid (A) [cytosol] => ADP [cytosol] + H+ [cytosol] + Phosphate [cytosol] + Cold adapted KDO(2)-lipid (A) [periplasm]. Lipid (cold) A transport via ABC system (periplasm), encoded by WP_064599984.1.
- ATP [cytosol] + H2O [cytosol] + Cold adapted KDO(2)-lipid (A) [periplasm] => ADP [cytosol] + H+ [cytosol] + Phosphate [cytosol] + Cold adapted KDO(2)-lipid (A) [extracellular space]. Cold lipid A transport via ABC system (periplasm to extracellular), encoded by WP_064598401.1 and WP_064598403.1 and WP_064600637.1 and WP_064600639.1 and WP_064600641.1.
- Sedoheptulose 7-phosphate => D-Glycero-D-manno-heptose 7-phosphate in the cytosol. Sedoheptulose 7-phosphate isomerase (EC 5.3.1.28), encoded by WP_064596041.1 or WP_064596447.1 or WP_064600559.1.
- ATP + D-Glycero-D-manno-heptose 7-phosphate => ADP + D-Glycero-D-manno-heptose 1,7-bisphosphate + H+ in the cytosol. D-glycero-D-manno-heptose 7-phosphate kinase, encoded by WP_064600427.1.
- D-Glycero-D-manno-heptose 1,7-bisphosphate + H2O => D-Glycero-D-manno-heptose 1-phosphate + Phosphate in the cytosol. D-glycero-D-manno-heptose 1,7-bisphosphate phosphatase, encoded by WP_064598969.1.
- ATP + D-Glycero-D-manno-heptose 1-phosphate + H+ => ADP-D-glycero-D-manno-heptose + Diphosphate in the cytosol. D-glycero-D-manno-hepose 1-phosphate adenyltransferase (EC 2.7.7.70), encoded by WP_064600427.1.
- ADP-D-glycero-D-manno-heptose => ADP-L-glycero-D-manno-heptose in the cytosol. ADP-D-glycero-D-manno-heptose epimerase (EC 5.1.3.20), encoded by WP_036115751.1.
- Nicotinamide adenine dinucleotide + UDP-D-glucuronate => CO2 + Nicotinamide adenine dinucleotide - reduced + UDP-4-keto-pyranose in the cytosol. UDP-glucuronate C-4'' decarboxylase (EC 1.1.1.305), encoded by WP_064597833.1.
- L-Glutamate + UDP-4-keto-pyranose <=> 2-Oxoglutarate + Uridine 5''-diphospho-{beta}-4-deoxy-4-amino-L-arabinose in the cytosol. UDP-4''-ketopentose:UDP-4-amino-4-deoxy-L-arabinose aminotransferase (EC 2.6.1.87), encoded by WP_064594306.1 or WP_064597829.1.
- 10-Formyltetrahydrofolate + Uridine 5''-diphospho-{beta}-4-deoxy-4-amino-L-arabinose => H+ + 5,6,7,8-Tetrahydrofolate + Uridine 5''-diphospho-{beta}-4-deoxy-4-formamido-L-arabinose in the cytosol. UDP-L-Ara4N formyltransferase (EC 2.1.2.13), encoded by WP_064597833.1.